AMP biosynthesis via de novo pathway in Corynebacterium jeikeium K411

Class: Purine metabolism. Proteins placed by automatic annotation (unreviewed entries).

Sub-pathway: AMP from IMP
Step 2 of 2: adenylosuccinate lyase (EC 4.3.2.2). Genes: purB (jk0349, Q4JXF6)
  (2S)-2-[5-amino-1-(5-phospho-beta-D-ribosyl)imidazole-4-carboxamido]succinate = 5-amino-1-(5-phospho-beta-D-ribosyl)imidazole-4-carboxamide + fumarate [RHEA:23920]
  N(6)-(1,2-dicarboxyethyl)-AMP = fumarate + AMP [RHEA:16853]
